A KEGG organism pathway
Organism: Colletes gigas (Eukaryotes > Animals > Insects > Hymenoptera)
Derived from the reference map by orthology, which does not show that the pathway is active here.

Genes:
- DNApol-epsilon255 (122400714): DNA polymerase epsilon catalytic subunit 1 [K02324; EC 2.7.7.7]
- DNApol-epsilon58 (122400611): DNA polymerase epsilon subunit 2 [K02325; EC 2.7.7.7]
- Chrac-14 (122400020): DNA polymerase epsilon subunit 3 [K02326; EC 2.7.7.7]
- DNApol-delta (122401496): DNA polymerase delta catalytic subunit [K02327; EC 2.7.7.7]
- 122402763: DNA polymerase delta subunit 2-like [K02328]
- 122395874: LOW QUALITY PROTEIN: uncharacterized protein LOC122395874 [K02330; EC 2.7.7.7, 4.2.99.-]
- tam (122397962): DNA polymerase subunit gamma-1, mitochondrial [K02332; EC 2.7.7.7]
- DNApol-gamma35 (122397560): DNA polymerase gamma 2 [K02333]
- 122395250: DNA polymerase delta subunit 3 [K03504]
- PolE4 (122402319): DNA polymerase epsilon subunit 4 [K03506; EC 2.7.7.7]
- 122401184: DNA-3-methyladenine glycosylase-like [K03652; EC 3.2.2.21]
- Ogg1 (122400601): N-glycosylase/DNA lyase [K03660; EC 3.2.2.-, 4.2.99.18]
- Fen1 (122396061): flap endonuclease 1 isoform X1 [K04799; EC 3.1.-.-]
- PCNA (122401574): proliferating cell nuclear antigen [K04802]
- 122395744: poly(ADP-ribose) glycohydrolase-like [K07759; EC 3.2.1.143]
- 122404047: uncharacterized protein LOC122404047 isoform X1 [K07759; EC 3.2.1.143]
- PNKP (122397245): uncharacterized protein F21D5.5 isoform X1 [K08073; EC 3.1.3.32, 2.7.1.78]
- DNAlig1 (122400760): DNA ligase 1 isoform X1 [K10747; EC 6.5.1.1, 6.5.1.6, 6.5.1.7]
- Gnf1 (122402086): replication factor C subunit 1 [K10754]
- Rrp1 (122401094): exodeoxyribonuclease [K10771; EC 3.1.11.2]
- Nthl1 (122395303): endonuclease III-like protein 1 [K10773; EC 3.2.2.-, 4.2.99.18]
- DNAlig3 (122397411): DNA ligase 3 [K10776; EC 6.5.1.1]
- Smug (122398824): single-strand selective monofunctional uracil DNA glycosylase [K10800; EC 3.2.2.-]
- 122403543: high mobility group protein DSP1-like [K10802]
- XRCC1 (122400991): DNA-repair protein XRCC1 [K10803]
- gkt (122397703): tyrosyl-DNA phosphodiesterase 1 [K10862; EC 3.1.4.-]
- Aptx (122395240): aprataxin-like [K10863; EC 3.6.1.70, 3.6.1.71, 3.6.1.72]
- 122396311: ADP-ribose glycohydrolase ARH3-like [K11687; EC 3.2.1.143]
- Tdg (122397983): uncharacterized protein LOC122397983 isoform X1 [K20813; EC 3.2.2.29]
- Parp1 (122395077): poly [ADP-ribose] polymerase [K24070; EC 2.4.2.30]

This pathway is Base excision repair - Colletes gigas.
KEGG pathway cgig03410
Class: Genetic Information Processing > Replication and repair
